Cell cycle organisation > DNA replication > preinitiation > MCM replicative DNA helicase complex > component MCM5
Brassica rapa, MapMan bin assignment (PLAZA 5.0)

Identifier: 13.2.1.2.4
Parent bin: Cell cycle organisation > DNA replication > preinitiation > MCM replicative DNA helicase complex

Genes assigned to this bin (1):
- BraA03t13606Z
